Organism: Noviherbaspirillum sedimenti. Proteins placed by automatic annotation (unreviewed entries).

Sub-pathway: (R)-pantoate from 3-methyl-2-oxobutanoate
Step 1 of 2: 3-methyl-2-oxobutanoate hydroxymethyltransferase (EC 2.1.2.11). Genes: panB (D3878_21315, A0A3A3G5L7)
  (6R)-5,10-methylene-5,6,7,8-tetrahydrofolate + 3-methyl-2-oxobutanoate + H2O = 2-dehydropantoate + (6S)-5,6,7,8-tetrahydrofolate [RHEA:11824]
Step 2 of 2: 2-dehydropantoate 2-reductase (EC 1.1.1.169). Genes: D3878_18620 (A0A3A3G4E6)
  (R)-pantoate + NADP(+) = 2-dehydropantoate + NADPH + H(+) [RHEA:16233]

Sub-pathway: beta-alanine from L-aspartate
Step 1 of 1: aspartate 1-decarboxylase (EC 4.1.1.11). Genes: panD (D3878_11665, A0A3A3G2R7)
  L-aspartate + H(+) = beta-alanine + CO2 [RHEA:19497]

Sub-pathway: (R)-pantothenate from (R)-pantoate and beta-alanine
Step 1 of 1: pantoate--beta-alanine ligase (AMP-forming) (EC 6.3.2.1). Genes: panC (D3878_07520, A0A3A3G0K7)
  (R)-pantoate + beta-alanine + ATP = (R)-pantothenate + AMP + diphosphate + H(+) [RHEA:10912]

Pathway: (R)-pantothenate biosynthesis (cofactor biosynthesis) in Noviherbaspirillum sedimenti.
